Organism: Lysobacter spongiicola DSM 21749. Proteins placed by automatic annotation (unreviewed entries).

Sub-pathway: XMP from IMP
Step 1 of 1: IMP dehydrogenase (EC 1.1.1.205). Genes: guaB (SAMN02745674_00200, A0A1T4LXZ1)
  IMP + NAD(+) + H2O = XMP + NADH + H(+) [RHEA:11708]

Pathway: XMP biosynthesis via de novo pathway (purine metabolism) in Lysobacter spongiicola DSM 21749.
